Organism: Lysobacter daejeonensis GH1-9. Proteins placed by automatic annotation (unreviewed entries).

Sub-pathway: CoA from (R)-pantothenate
Step 1 of 5: pantothenate kinase (EC 2.7.1.33). Genes: coaX (N800_07180, A0A0A0EWZ3)
  (R)-pantothenate + ATP = (R)-4'-phosphopantothenate + ADP + H(+) [RHEA:16373]
Step 4 of 5: pantetheine-phosphate adenylyltransferase (EC 2.7.7.3). Genes: coaD (N800_10280, A0A0A0F122)
  (R)-4'-phosphopantetheine + ATP + H(+) = 3'-dephospho-CoA + diphosphate [RHEA:19801]
Step 5 of 5: dephospho-CoA kinase (EC 2.7.1.24). Genes: coaE (N800_03605, A0A0A0ETN7)
  3'-dephospho-CoA + ATP = ADP + CoA + H(+) [RHEA:18245]

Pathway: coenzyme A biosynthesis (cofactor biosynthesis) in Lysobacter daejeonensis GH1-9.
